# DNA damage response > base excision repair (BER) > oxoguanine DNA glycosylase (OGG1)

Organism: Utricularia gibba
Source: MapMan bin assignment (PLAZA 5.0)

Genes assigned to this bin (1):
- unitig_699.g19768

Identifier: 14.5.2
Parent bin: DNA damage response > base excision repair (BER)
